Acetyl-CoA biosynthesis in Penicillium vulpinum

Class: Metabolic intermediate biosynthesis. Proteins placed by automatic annotation (unreviewed entries).

Sub-pathway: acetyl-CoA from acetate
Step 1 of 2: acetate kinase (EC 2.7.2.1). Genes: PENVUL_c003G03496 (A0A1V6SBD3)
  acetate + ATP = acetyl phosphate + ADP [RHEA:11352]
